Choline degradation in Peptococcus niger

Class: Amine and polyamine metabolism. Proteins placed by automatic annotation (unreviewed entries).

Member: choline trimethylamine-lyase (EC 4.3.99.4). Genes: cutC (SAMN04489866_103119, A0A1G6UQL5)
  choline = trimethylamine + acetaldehyde [RHEA:35095]
Member. Genes: cutD (SAMN04489866_103120, A0A1G6UQP1)
  glycyl-[protein] + reduced [flavodoxin] + S-adenosyl-L-methionine = glycin-2-yl radical-[protein] + semiquinone [flavodoxin] + 5'-deoxyadenosine + L-methionine + H(+) [RHEA:61976]
